EMBL GEMs Azonexus hydrophilus DSM 23864: Purine and Pyrimidine Biosynthesis
Organism: Azonexus hydrophilus DSM 23864
22 reactions and 22 genes.
The model file names no subsystems; reactions are grouped by the subsystem or pathway that their identifiers have in BiGG, VMH, KEGG or MetaCyc, so a group may be only a fragment of its pathway.

1. Adenylosuccinate synthase (ADSS), EC 6.3.4.4
   L-Aspartate + GTP + IMP → N6-(1,2-Dicarboxyethyl)-AMP + GDP + 2 H+ + Phosphate  (cytosol)
   Genes: WP_028995937.1

2. Adenylsuccinate lyase (ADSL1r), EC 4.3.2.2
   N6-(1,2-Dicarboxyethyl)-AMP ⇌ AMP + Fumarate  (cytosol)
   Genes: WP_028996197.1

3. Adenylosuccinate lyase (ADSL2r), EC 4.3.2.2
   (S)-2-[5-Amino-1-(5-phospho-D-ribosyl)imidazole-4-carboxamido]succinate ⇌ 5-Amino-1-(5-Phospho-D-ribosyl)imidazole-4-carboxamide + Fumarate  (cytosol)
   Genes: WP_028996197.1

4. Phosphoribosylaminoimidazolecarboxamide formyltransferase (AICART), EC 2.1.2.3
   10-Formyltetrahydrofolate + 5-Amino-1-(5-Phospho-D-ribosyl)imidazole-4-carboxamide ⇌ 5-Formamido-1-(5-phospho-D-ribosyl)imidazole-4-carboxamide + 5,6,7,8-Tetrahydrofolate  (cytosol)
   Genes: WP_028994261.1

5. IMP cyclohydrolase (IMPC), EC 3.5.4.10
   H2O + IMP ⇌ 5-Formamido-1-(5-phospho-D-ribosyl)imidazole-4-carboxamide  (cytosol)
   Genes: WP_028994261.1

6. Phosphoribosylglycinamide formyltransferase (GARFT), EC 2.1.2.2
   10-Formyltetrahydrofolate + N1-(5-Phospho-D-ribosyl)glycinamide ⇌ N2-Formyl-N1-(5-phospho-D-ribosyl)glycinamide + H+ + 5,6,7,8-Tetrahydrofolate  (cytosol)
   Genes: WP_028996043.1

7. Phosphoribosylformylglycinamidine synthase (PRFGS), EC 6.3.5.3
   ATP + N2-Formyl-N1-(5-phospho-D-ribosyl)glycinamide + L-Glutamine + H2O → ADP + 2-(Formamido)-N1-(5-phospho-D-ribosyl)acetamidine + L-Glutamate + H+ + Phosphate  (cytosol)
   Genes: WP_028995660.1

8. Phosphoribosylaminoimidazole synthase (PRAIS), EC 6.3.3.1
   ATP + 2-(Formamido)-N1-(5-phospho-D-ribosyl)acetamidine → ADP + 5-amino-1-(5-phospho-D-ribosyl)imidazole + 2 H+ + Phosphate  (cytosol)
   Genes: WP_028996052.1

9. Aspartate carbamoyltransferase (ASPCT), EC 2.1.3.2
   L-Aspartate + Carbamoyl phosphate → N-Carbamoyl-L-aspartate + H+ + Phosphate  (cytosol)
   Genes: WP_028993628.1

10. Dihydroorotase (DHORTS), EC 3.5.2.3
   (S)-Dihydroorotate + H2O ⇌ N-Carbamoyl-L-aspartate + H+  (cytosol)
   Genes: WP_028993627.1 or WP_028994318.1 or WP_028994742.1

11. CTP synthase (glutamine) (CTPS2), EC 6.3.4.2
   ATP + L-Glutamine + H2O + UTP → ADP + CTP + L-Glutamate + 2 H+ + Phosphate  (cytosol)
   Genes: WP_028995655.1

12. Dihydoorotic acid dehydrogenase (quinone8) (DHORD2)
   (S)-Dihydroorotate + Ubiquinone-8 → Orotate + Ubiquinol-8  (cytosol)
   Genes: WP_028995357.1

13. Orotate phosphoribosyltransferase (ORPT), EC 2.4.2.10
   Orotidine 5'-phosphate + Diphosphate ⇌ Orotate + 5-Phospho-alpha-D-ribose 1-diphosphate  (cytosol)
   Genes: WP_028994042.1

14. Glutamine phosphoribosyldiphosphate amidotransferase (GLUPRT), EC 2.4.2.14
   L-Glutamine + H2O + 5-Phospho-alpha-D-ribose 1-diphosphate → L-Glutamate + Diphosphate + 5-Phospho-beta-D-ribosylamine  (cytosol)
   Genes: WP_028993497.1

15. Phosphoribosylglycinamide synthase (PRAGSr), EC 6.3.4.13
   ATP + Glycine + 5-Phospho-beta-D-ribosylamine ⇌ ADP + N1-(5-Phospho-D-ribosyl)glycinamide + H+ + Phosphate  (cytosol)
   Genes: WP_028994260.1

16. Dihydroorotic acid (menaquinone-8) (DHORD5)
   (S)-Dihydroorotate + Menaquinone 8 → Menaquinol 8 + Orotate  (cytosol)
   Genes: WP_028995357.1

17. Dihydoorotic acid dehydrogenase  irreversible (DHORDi), EC 1.3.99.11
   (S)-Dihydroorotate + O2 → Hydrogen peroxide + Orotate  (cytosol)
   Genes: WP_028995357.1

18. IMP dehydrogenase (IMPD), EC 1.1.1.205
   H2O + IMP + NAD+ → H+ + NADH + Xanthosine 5'-phosphate  (cytosol)
   Genes: WP_028993516.1 or WP_028994929.1 or WP_028995576.1

19. GMP synthase (GMPS), EC 6.3.5.2
   ATP + Ammonium + Xanthosine 5'-phosphate → AMP + GMP + 2 H+ + Diphosphate  (cytosol)
   Genes: WP_028996032.1

20. GMP synthase (GMPS2), EC 6.3.5.2
   ATP + L-Glutamine + H2O + Xanthosine 5'-phosphate → AMP + L-Glutamate + GMP + 2 H+ + Diphosphate  (cytosol)
   Genes: WP_028995577.1 or WP_028996032.1

21. Orotidine-5'-phosphate decarboxylase (OMPDC), EC 4.1.1.23
   H+ + Orotidine 5'-phosphate → CO2 + UMP  (cytosol)
   Genes: WP_028994393.1

22. Phosphoribosylaminoimidazolesuccinocarboxamide synthase (PRASCSi), EC 6.3.2.6
   5-amino-1-(5-phospho-D-ribosyl)imidazole-4-carboxylate + L-Aspartate + ATP → (S)-2-[5-Amino-1-(5-phospho-D-ribosyl)imidazole-4-carboxamido]succinate + ADP + H+ + Phosphate  (cytosol)
   Genes: WP_028994282.1